One subsystem of EMBL GEMs Herbaspirillum autotrophicum IAM 14942, a genome-scale metabolic model of Herbaspirillum autotrophicum IAM 14942: 8 reactions and 11 genes.
The model file names no subsystems; reactions are grouped by the subsystem or pathway that their identifiers have in BiGG, VMH, KEGG or MetaCyc, so a group may be only a fragment of its pathway.

- FADH2 + O2 + 4-Hydroxyphenylacetate => FAD + H2O + 3-4-Dihydroxyphenylacetate in the cytosol. 4 hydroxyphenylacetate 3 monooxygenase FADH2 (EC 1.14.14.9), encoded by WP_050463396.1.
- O2 + 3-4-Dihydroxyphenylacetate => H+ + 2-Hydroxy-5-carboxymethylmuconate-Semialdehyde in the cytosol. 3 4 dihydroxyphenylacetate 2 3 dioxygenase (EC 1.13.11.15), encoded by WP_050463375.1.
- H2O + NAD+ + 2-Hydroxy-5-carboxymethylmuconate-Semialdehyde => 2 H+ + NADH + 5-Carboxymethyl-2-hydroxymuconate in the cytosol. 4 carboxy 2 hydroxymuconate 6 semialdehyde dehydrogenase (EC 1.2.1.60), encoded by WP_050463394.1.
- 5-Carboxymethyl-2-hydroxymuconate => 5-Carboxy-2-oxohept-3-enedioate in the cytosol. 5 carboxymethyl 2 hydroxymuconate delta isomerase (EC 5.3.3.10), encoded by WP_050463374.1.
- H+ + 5-Carboxy-2-oxohept-3-enedioate => CO2 + 2-Hydroxyhepta-2-4-dienedioate in the cytosol. 5 carboxy 2 oxohept 3 enedioate decarboxylation, encoded by WP_050460929.1 or WP_050463376.1 or WP_050465009.1 or WP_083439034.1.
- H2O + 2-Hydroxyhepta-2-4-dienedioate => 4-Hydroxy-2-ketopimelate in the cytosol. 2hh24dd hydratase, encoded by WP_050463373.1.
- 4-Hydroxy-2-ketopimelate => Pyruvate + Succinic semialdehyde in the cytosol. 4h2kpi Lyase (EC 4.1.2.52), encoded by WP_050463372.1.
- H+ + NADH + O2 + 4-Hydroxyphenylacetate => H2O + NAD+ + 3-4-Dihydroxyphenylacetate in the cytosol. 4 hydroxyphenylacetate 3 monooxygenase nadh (EC 1.14.14.9), encoded by WP_050463379.1 or WP_050463396.1 or (WP_050463379.1 and WP_050463396.1).

Genes: WP_050463373.1, WP_050463372.1, WP_050463396.1, WP_050463394.1, WP_050463374.1, WP_050463375.1, WP_050463379.1, WP_050460929.1, WP_050463376.1, WP_050465009.1, WP_083439034.1

Subsystem: 4 hydroxyphenylacetate catabolism